Pyruvate fermentation in Sulfurisoma sediminicola

Class: Fermentation. Proteins placed by automatic annotation (unreviewed entries).

Sub-pathway: formate from pyruvate
Step 1 of 1: formate C-acetyltransferase (EC 2.3.1.54). Genes: DFR35_1692 (A0A497XEE0)
  formate + acetyl-CoA = pyruvate + CoA [RHEA:11844]
